Organism: Physcomitrium patens
Source: MapMan bin assignment (PLAZA 5.0)

Genes assigned to this bin (2):
- LOC112278271 (mitochondrial uncoupling protein 1)
- LOC112293201 (mitochondrial uncoupling protein 1)

MapMan bin: Cellular respiration > oxidative phosphorylation > alternative NAD(P)H dehydrogenase activities > mitochondrial uncoupling protein (PUMP)
Identifier: 2.4.2.3
Parent bin: Cellular respiration > oxidative phosphorylation > alternative NAD(P)H dehydrogenase activities
